Organism: Zostera marina
Source: MapMan bin assignment (PLAZA 5.0)

Genes assigned to this bin (1):
- Zosma05g23950

MapMan bin: Protein modification > cysteine disulfide formation > mitochondrion > disulfide carrier protein (MIA40)
Identifier: 18.12.3.2
Parent bin: Protein modification > cysteine disulfide formation > mitochondrion
